5-phospho-alpha-D-ribose 1-diphosphate biosynthesis in Pseudolactococcus hodotermopsidis

Class: Metabolic intermediate biosynthesis. Proteins placed by automatic annotation (unreviewed entries).

Sub-pathway: 5-phospho-alpha-D-ribose 1-diphosphate from D-ribose 5-phosphate (route I)
Step 1 of 1: ribose-phosphate diphosphokinase (EC 2.7.6.1). Genes: prs1 (Hs30E_05830, A0A6A0B9I5), prs2 (Hs30E_09320, A0A6A0BDE5)
  D-ribose 5-phosphate + ATP = 5-phospho-alpha-D-ribose 1-diphosphate + AMP + H(+) [RHEA:15609]

Not placed at a step:
Member: phosphopentomutase (EC 5.4.2.7). Genes: deoB (Hs30E_13270, A0A6A0BD80)
  2-deoxy-alpha-D-ribose 1-phosphate = 2-deoxy-D-ribose 5-phosphate [RHEA:27658]
  alpha-D-ribose 1-phosphate = D-ribose 5-phosphate [RHEA:18793]
